Organism: Microbacterium lushaniae. Proteins placed by automatic annotation (unreviewed entries).

Sub-pathway: D-xylulose 5-phosphate from L-arabinose (bacterial route)
Step 1 of 3: L-arabinose isomerase (EC 5.3.1.4). Genes: araA (F6J85_14645, A0A5J6L796)
  beta-L-arabinopyranose = L-ribulose [RHEA:14821]

Pathway: L-arabinose degradation via L-ribulose (carbohydrate degradation) in Microbacterium lushaniae.
